EMBL GEMs Poinsettia branch inducing phytoplasma str JR1: genome-scale metabolic model of Poinsettia branch inducing phytoplasma str JR1
Built automatically with CarveMe from the RefSeq genome (Machado et al. 2018, PMID 30192979).

The model has 525 reactions, 457 metabolites and 74 genes. Metabolites by compartment: cytosol 303, periplasm 78, extracellular space 76.
The model file names no subsystems; reactions are grouped by the subsystem or pathway that their identifiers have in BiGG, VMH, KEGG or MetaCyc, so a group may be only a fragment of its pathway.

Subsystems (reactions, genes):
- Glycerophospholipid metabolism: 111, 9
- Exchange and demand reactions: 74, 0
- Transport, Inner Membrane: 55, 2
- Transport: 47, 18
- Nucleotide Salvage Pathway: 38, 12
- Cofactor and Prosthetic Group Biosynthesis: 29, 7
- Transport, extracellular: 24, 0
- Alternate Carbon Metabolism: 18, 5
- Glycolysis / Gluconeogenesis: 14, 14
- Transport, Outer Membrane Porin: 13, 0
- Cell Envelope Biosynthesis: 12, 0
- Inorganic Ion Transport and Metabolism: 6, 2
- Methionine Metabolism: 6, 1
- Folate Metabolism: 6, 2
- Reactions with no subsystem: 6, 1
- Cysteine Metabolism: 4, 2
- Sterol Biosynthesis: 4, 0
- NAD Metabolism: 4, 1
- Membrane Lipid Metabolism: 3, 1
- Nucleotide Metabolism: 3, 3
- Oxidative Phosphorylation: 3, 1
- Pentose phosphate pathway: 3, 2
- Pyruvate metabolism: 2, 1
- Nucleotides: 2, 1
- TCA cycle: 2, 1
- Sulfur metabolism: 2, 0
- Aromatic Compound degradation: 2, 0
- Purine and Pyrimidine Biosynthesis: 2, 2
- Pyrimidine metabolism: 2, 1
- Glycine and Serine Metabolism: 2, 1
- Anaplerotic Reactions: 2, 1
- Redox Metabolism: 2, 0
- Nucleotides and nucleic acids: 2, 0
- Biomass and maintenance functions: 2, 3
- Gluconeogenesis: 2, 0
- Glycine, serine, alanine, and threonine metabolism: 2, 1
- Citric Acid Cycle: 1, 0
- Arginine and proline metabolism: 1, 1
- Threonine and Lysine Metabolism: 1, 0
- Purine metabolism: 1, 0
- Fructose and mannose metabolism: 1, 1
- Glycine, serine and threonine metabolism: 1, 0
- One carbon pool by folate: 1, 0
- Transport, Outer Membrane: 1, 0
- Butanoate metabolism: 1, 0
- Tyrosine, Tryptophan, and Phenylalanine Metabolism: 1, 0
- Other Amino Acid Metabolism: 1, 0
- Nitrogen metabolism: 1, 0
- Respiration: 1, 0
- Tryptophan metabolism: 1, 1

Biomass reaction Biomass reaction: 0.000215957 10-Formyltetrahydrofolate + 0.497466 L-Alanine + 0.000215957 S-Adenosyl-L-methionine + 0.286451 L-Arginine + 0.233442 L-Asparagine + 0.233442 L-Aspartate + 52.4155 ATP + 0.00504062 Calcium + 0.00504062 Chloride + 0.000557809 Coenzyme A + 9.68419e-05 Co2+ + 0.129292 CTP + 0.000686609 Cu2+ + 0.0886878 L-Cysteine + 0.0253397 DATP + 0.0261638 DCTP + 0.0261638 DGTP + 0.0253397 DTTP + 0.000215957 Flavin adenine dinucleotide oxidized + 0.00650293 Fe2+ + 0.00756142 Fe3+ + 0.254849 L-Glutamine + 0.254849 L-Glutamate + 0.59329 Glycine + 0.208303 GTP + 47.0666 H2O + 0.0917461 L-Histidine + 0.281354 L-Isoleucine + 0.189029 Potassium + 0.436303 L-Leucine + 0.332324 L-Lysine + 0.148832 L-Methionine + 0.00840103 Magnesium + 0.000215957 5,10-Methylenetetrahydrofolate + 0.000669178 Mn2+ + 9.68419e-05 Menaquinol 8 + 0.00177318 Nicotinamide adenine dinucleotide + 0.000432883 Nicotinamide adenine dinucleotide phosphate + 0.179414 L-Phenylalanine + 0.214074 L-Proline + 0.000215957 Pyridoxal 5'-phosphate + 0.000215957 Riboflavin + 0.208977 L-Serine + 0.004201 Sulfate + 0.000215957 5,6,7,8-Tetrahydrofolate + 0.000215957 Thiamine diphosphate + 0.245675 L-Threonine + 0.0550478 L-Tryptophan + 0.133541 L-Tyrosine + 0.0968419 Undecaprenyl-diphospho-N-acetylmuramoyl-(N-acetylglucosamine)-L-ala-D-glu-meso-2,6-diaminopimeloyl-D-ala-D-ala + 0.139553 UTP + 0.409798 L-Valine + 0.000330231 Zinc => 52.2462 ADP + 52.2462 H+ + 52.242 Phosphate + 0.749462 Diphosphate